Organism: Methanopyrus kandleri AV19. Proteins placed by automatic annotation (unreviewed entries).

Member: fructose-bisphosphatase (EC 3.1.3.11); fructose-bisphosphate aldolase (EC 4.1.2.13). Genes: fbp (MK0954, Q8TWS8)
  beta-D-fructose 1,6-bisphosphate + H2O = beta-D-fructose 6-phosphate + phosphate [RHEA:11064]
  beta-D-fructose 1,6-bisphosphate = D-glyceraldehyde 3-phosphate + dihydroxyacetone phosphate [RHEA:14729]
Member: pyruvate, water dikinase (EC 2.7.9.2). Genes: ppsA (MK0252, Q8TYP1)
  pyruvate + ATP + H2O = phosphoenolpyruvate + AMP + phosphate + 2 H(+) [RHEA:11364]

Pathway: gluconeogenesis (carbohydrate biosynthesis) in Methanopyrus kandleri AV19.
